Organism: Zea mays Il14H
Source: MaizeGDB_E2P2_Il14H E2P2 pathway table (computationally predicted pathway/genome database)

Reaction steps:
1. H+ + 4-coumarate + NADPH + dioxygen => trans-caffeate + H2O + NADP+ (EC 1.14.14.96)
   no enzyme is linked to this step in the database
2. S-adenosyl-L-methionine + trans-caffeate => H+ + ferulate + S-adenosyl-L-homocysteine (EC 2.1.1.68)
   enzyme: caffeate O-methyltransferase, encoded by Zm00028ab177670
3. H+ + ferulate + NADPH + dioxygen => 5-hydroxyferulate + H2O + NADP+ (EC 1.14.14)
   no enzyme is linked to this step in the database
4. S-adenosyl-L-methionine + 5-hydroxyferulate => H+ + sinapate + S-adenosyl-L-homocysteine (EC 2.1.1.68)
   no enzyme is linked to this step in the database

Genes (1): Zm00028ab177670

Pathway name: free phenylpropanoid acid biosynthesis

Identifier: PWY-2181
Pathway class: Cinnamate Biosynthesis
Linked pathways: sinapate -> sinapate ester biosynthesis; trans-cinnamate -> phenylpropanoid biosynthesis -> phenylpropanoid biosynthesis, initial reactions; 4-coumarate -> phenylpropanoid biosynthesis, initial reactions -> flavonoid biosynthesis
Evidence in the reference record: experimental
References: PMID 15725058, 15472080, 14729911

Summary (from the reference record of this pathway):
The pathway depicted here is believed of less significance in planta. The formation of hydroxycinnamic acids, at least ferulic acid and sinapic acid has been demonstrated not to occur via the free phenylpropanoid acids (this pathway) but via the metabolic sequence described in the ferulate amd sinapate biosynthesis (ferulate and sinapate biosynthesis). However, the existence of this pathway cannot entirely ruled out since mutants defective in the key enzyme presumably generating ferulic acid and sinapic acid [PMID 14729911] still possess small amounts of corresponding hydroxycinnamic acid esters. The free phenylpropanoid acid biosynthesis pathway generates simple hydroxycinnamic acids, containing the characteristic C6C3 phenylpropane skeleton, as found in cinnamic acids (cinnamic acid, caffeic acid, sinapic acid) and their descendants in the lignin biosynthetic route, coumaryl alcohol, coniferyl alcohol, and sinapyl alcohol. Moreover, the phenylpropanoid pathway is the origin of more complex secondary compounds such as flavonoids, isoflavonoids and stilbenes, formed by condensation with phenylpropanoids and malonyl coenzyme A. More compound classes derived from phenylpropanoids include sinapate esters, condendsed tannins, anthocyanins, coumarins, and benzoic acids. Some phenylpropanoids such as lignins, hydroxycinnamic acids and flavonoids are ubiquitous distributed in higher plants whereas other classes, like the isoflavonoids and stilbenes have a more restricted distribution within the plant kingdom. The functions of phenylpropanoid vary as much as their structural composition. Phenylpropanoids serve as pigments, phytoalexins, phytoanticipins, UV protectants and signal molecules between plant and microbes, they can polymerize and fulfill functions of cell wall stability, provide structures for evapotranspiration (lignin) and protect plants against loss of water (cutin, suberin). It has been argued for a long time that the enzymes of the phenylpropanoid pathway are organized in one or more enzyme complexes. Phenylpropanoid metabolism is largly unique to plants, and although quite complex one of the best-studied pathways in plants. There is now evidence for the coordinated expression of genes and enzymes, channeling intermediates into a controlled metabolic flux which triggers the subsequent pathways in a concerted manner [PMID 15725058]. Dixon's group [PMID 15472080] could demonstrate the existence of a multi-enzyme complex for the coordinated action of phenylalanine ammonia lyase (PAL) and cinnamte-4-hydroxylase (C4H) controlling the flux of intermediates in the phenylpropanoid biosynthesis.
